A KEGG organism pathway
Organism: Acetoanaerobium noterae (Prokaryotes > Bacteria > Clostridia > Acetoanaerobium)
Projected from a reference pathway through KEGG orthologs, so not all of it need apply to this organism.
Only part of this genome's gene assignments is listed here.

## Reactions
  1-Deoxy-D-xylulose 5-phosphate => 2-C-Methyl-D-erythritol 4-phosphate. 2-C-Methyl-D-erythritol 4-phosphate + NADP+ <=> 1-Deoxy-D-xylulose 5-phosphate + NADPH + H+ (R05688, EC 1.1.1.267). Catalysed by 1-deoxy-D-xylulose-5-phosphate reductoisomerase: dxr (ANDSL2_16740).
  2-C-Methyl-D-erythritol 2,4-cyclodiphosphate => 1-Hydroxy-2-methyl-2-butenyl 4-diphosphate. 2-C-Methyl-D-erythritol 2,4-cyclodiphosphate + 2 Reduced ferredoxin <=> 1-Hydroxy-2-methyl-2-butenyl 4-diphosphate + H2O + 2 Oxidized ferredoxin (R08689, EC 1.17.7.1). Catalysed by (E)-4-hydroxy-3-methylbut-2-enyl-diphosphate synthase: ispG (ANDSL2_16720).
  2-C-Methyl-D-erythritol 2,4-cyclodiphosphate => 1-Hydroxy-2-methyl-2-butenyl 4-diphosphate. 1-Hydroxy-2-methyl-2-butenyl 4-diphosphate + H2O + Oxidized flavodoxin <=> 2-C-Methyl-D-erythritol 2,4-cyclodiphosphate + Reduced flavodoxin (R10859, EC 1.17.7.3). Catalysed by (E)-4-hydroxy-3-methylbut-2-enyl-diphosphate synthase: ispG.

Name of this pathway: Terpenoid backbone biosynthesis - Acetoanaerobium noterae
KEGG pathway anot00900
Class: Metabolism > Metabolism of terpenoids and polyketides

Terpenoids, also known as isoprenoids, are a large class of natural products consisting of isoprene (C5) units. There are two biosynthetic pathways, the mevalonate pathway and the non-mevalonate pathway or the MEP/DOXP pathway, for the terpenoid building blocks: isopentenyl diphosphate (IPP) and dimethylallyl diphosphate (DMAPP). The action of prenyltransferases then generates higher-order building blocks: geranyl diphosphate (GPP), farsenyl diphosphate (FPP), and geranylgeranyl diphosphate (GGPP), which are the precursors of monoterpenoids (C10), sesquiterpenoids (C15), and diterpenoids (C20), respectively. Condensation of these building blocks gives rise to the precursors of sterols (C30) and carotenoids (C40). The MEP/DOXP pathway is absent in higher animals and fungi, but in green plants the MEP/DOXP and mevalonate pathways co-exist in separate cellular compartments. The MEP/DOXP pathway, operating in the plastids, is responsible for the formation of essential oil monoterpenes and linalyl acetate, some sesquiterpenes, diterpenes, and carotenoids and phytol. The mevalonate pathway, operating in the cytosol, gives rise to triterpenes, sterols, and most sesquiterpenes.
